L-tryptophan degradation via kynurenine pathway in Fictibacillus solisalsi

Class: Amino-acid degradation. Proteins placed by automatic annotation (unreviewed entries).

Sub-pathway: L-kynurenine from L-tryptophan
Step 1 of 2: tryptophan 2,3-dioxygenase (EC 1.13.11.11). Genes: kynA (SAMN04488137_3212, A0A1G9Y597)
  L-tryptophan + O2 = N-formyl-L-kynurenine [RHEA:24536]
Step 2 of 2: arylformamidase (EC 3.5.1.9). Genes: kynB (SAMN04488137_2719, A0A1G9XD58)
  N-formyl-L-kynurenine + H2O = L-kynurenine + formate + H(+) [RHEA:13009]
